Dimethylallyl diphosphate biosynthesis in Ruminiclostridium hungatei

Class: Isoprenoid biosynthesis. Proteins placed by automatic annotation (unreviewed entries).

Sub-pathway: dimethylallyl diphosphate from (2E)-4-hydroxy-3-methylbutenyl diphosphate
Step 1 of 1: 4-hydroxy-3-methylbut-2-enyl diphosphate reductase (EC 1.17.7.4). Genes: rpsA (CLHUN_23850, A0A1V4SJI9)
  isopentenyl diphosphate + 2 oxidized [2Fe-2S]-[ferredoxin] + H2O = (2E)-4-hydroxy-3-methylbut-2-enyl diphosphate + 2 reduced [2Fe-2S]-[ferredoxin] + 2 H(+) [RHEA:24488]
  dimethylallyl diphosphate + 2 oxidized [2Fe-2S]-[ferredoxin] + H2O = (2E)-4-hydroxy-3-methylbut-2-enyl diphosphate + 2 reduced [2Fe-2S]-[ferredoxin] + 2 H(+) [RHEA:24825]
